Isopentenyl diphosphate biosynthesis via mevalonate pathway in Catenaria anguillulae PL171

Class: Isoprenoid biosynthesis. Proteins placed by automatic annotation (unreviewed entries).

Sub-pathway: isopentenyl diphosphate from (R)-mevalonate
Step 1 of 3: mevalonate kinase (EC 2.7.1.36). Genes: BCR44DRAFT_1431191 (A0A1Y2HV02)
  (R)-mevalonate + ATP = (R)-5-phosphomevalonate + ADP + H(+) [RHEA:17065]
Step 2 of 3: phosphomevalonate kinase (EC 2.7.4.2). Genes: BCR44DRAFT_120152 (A0A1Y2HBN6), BCR44DRAFT_1502405 (A0A1Y2HBT1)
  (R)-5-phosphomevalonate + ATP = (R)-5-diphosphomevalonate + ADP [RHEA:16341]
Step 3 of 3: diphosphomevalonate decarboxylase (EC 4.1.1.33). Genes: BCR44DRAFT_1278869 (A0A1Y2HDC9)
  (R)-5-diphosphomevalonate + ATP = isopentenyl diphosphate + ADP + CO2 + phosphate [RHEA:23732]
